Virion - Hepatitis viruses - Asterias amurensis (Northern Pacific seastar)
KEGG pathway aamu03272
Organism: Asterias amurensis (Northern Pacific seastar) (Eukaryotes > Animals > other Deuterostomes > Echinoderms)
Projected from a reference pathway through KEGG orthologs, so not all of it need apply to this organism.
Only part of this genome's gene assignments is listed here.
Class: Genetic Information Processing > Information processing in viruses

[Genes]
  139939290: epidermal growth factor receptor [K04361; EC 2.7.10.1]
  139950490: basement membrane-specific heparan sulfate proteoglycan core protein [K06255]
  139953530: CD9 antigen [K06460]
  139953842: CD81 antigen [K06508]
  139945594: lysosomal-associated membrane protein 1/2 [K06528]
  139939187: ESCRT-I complex subunit TSG101 [K12183]
  139934609: charged multivesicular body protein 1a-like [K12197]
  139937689: programmed cell death 6-interacting protein [K12200]
  139946379: scavenger receptor class B member 1-like [K13885]
  139940925: charged multivesicular body protein 7 [K15053]
  139934939: vacuolar protein sorting-associated protein IST1 [K19476]
